A KEGG organism pathway
Organism: Hyphomicrobium nitrativorans (Prokaryotes > Bacteria > Alphaproteobacteria > Hyphomicrobium)
Derived from the reference map by orthology, which does not show that the pathway is active here.

Reaction sequence 1
1. Phosphoenolpyruvate + CO2 => Oxaloacetate. Orthophosphate + Oxaloacetate <=> H2O + Phosphoenolpyruvate + CO2 (R00345, EC 4.1.1.31). Catalysed by phosphoenolpyruvate carboxylase: W911_15820.
2. Oxaloacetate => (S)-Malate. (S)-Malate + NAD+ <=> Oxaloacetate + NADH + H+ (R00342, EC 1.1.1.37). Catalysed by malate dehydrogenase: W911_02285.

Reaction sequence 2 (genes listed for only part of it)
1. CO2 + D-Ribulose 1,5-bisphosphate => 3-Phospho-D-glycerate. Reaction R00024. No gene is listed for this step.
2. 3-Phospho-D-glycerate => 3-Phospho-D-glyceroyl phosphate. ATP + 3-Phospho-D-glycerate <=> ADP + 3-Phospho-D-glyceroyl phosphate (R01512, EC 2.7.2.3). Catalysed by phosphoglycerate kinase: pgk (W911_11130).
3. 3-Phospho-D-glyceroyl phosphate => D-Glyceraldehyde 3-phosphate. D-Glyceraldehyde 3-phosphate + Orthophosphate + NAD+ <=> 3-Phospho-D-glyceroyl phosphate + NADH + H+ (R01061, EC 1.2.1.12). Catalysed by glyceraldehyde 3-phosphate dehydrogenase (phosphorylating): gapA (W911_08385).
4. D-Glyceraldehyde 3-phosphate <=> Glycerone phosphate (R01015, EC 5.3.1.1). Catalysed by triosephosphate isomerase (TIM): W911_08315.
5. D-Glyceraldehyde 3-phosphate + Glycerone phosphate => D-Fructose 1,6-bisphosphate. D-Fructose 1,6-bisphosphate <=> Glycerone phosphate + D-Glyceraldehyde 3-phosphate (R01068, EC 4.1.2.13). Catalysed by fructose-bisphosphate aldolase, class I: W911_08360.
6. D-Fructose 1,6-bisphosphate => D-Fructose 6-phosphate. D-Fructose 1,6-bisphosphate + H2O <=> D-Fructose 6-phosphate + Orthophosphate (R00762, EC 3.1.3.11). Catalysed by fructose-1,6-bisphosphatase I: W911_05900.
7. D-Fructose 6-phosphate + D-Glyceraldehyde 3-phosphate <=> D-Erythrose 4-phosphate + D-Xylulose 5-phosphate (R01067, EC 2.2.1.1). Catalysed by transketolase: W911_11135.
8. D-Erythrose 4-phosphate + Glycerone phosphate => Sedoheptulose 1,7-bisphosphate. Sedoheptulose 1,7-bisphosphate <=> Glycerone phosphate + D-Erythrose 4-phosphate (R01829, EC 4.1.2.13). Catalysed by fructose-bisphosphate aldolase, class I: W911_08360.
9. From the product of step 7: D-Erythrose 4-phosphate + D-Fructose 6-phosphate => Sedoheptulose 7-phosphate + D-Glyceraldehyde 3-phosphate. Sedoheptulose 7-phosphate + D-Glyceraldehyde 3-phosphate <=> D-Erythrose 4-phosphate + D-Fructose 6-phosphate (R08575, EC 2.2.1.2). Catalysed by transaldolase: W911_02330.
10. From the product of step 8: Sedoheptulose 1,7-bisphosphate => Sedoheptulose 7-phosphate. Reaction R01845. No gene is listed for this step.
11. Sedoheptulose 7-phosphate + D-Glyceraldehyde 3-phosphate <=> D-Ribose 5-phosphate + D-Xylulose 5-phosphate (R01641, EC 2.2.1.1). Catalysed by transketolase: W911_11135.
12. D-Ribose 5-phosphate <=> D-Ribulose 5-phosphate (R01056, EC 5.3.1.6). Catalysed by ribose 5-phosphate isomerase A: W911_10270.
13. From the product of step 11: D-Xylulose 5-phosphate => D-Ribulose 5-phosphate. D-Ribulose 5-phosphate <=> D-Xylulose 5-phosphate (R01529, EC 5.1.3.1). Catalysed by ribulose-phosphate 3-epimerase: W911_05875.
14. D-Ribulose 5-phosphate => D-Ribulose 1,5-bisphosphate. ATP + D-Ribulose 5-phosphate <=> ADP + D-Ribulose 1,5-bisphosphate (R01523, EC 2.7.1.19). Catalysed by phosphoribulokinase: W911_05895.

Further reactions
  Pyruvate => Phosphoenolpyruvate. ATP + Pyruvate + Orthophosphate <=> AMP + Phosphoenolpyruvate + Diphosphate (R00206, EC 2.7.9.1). Catalysed by pyruvate, orthophosphate dikinase: W911_06695.

This pathway is Carbon fixation in photosynthetic organisms - Hyphomicrobium nitrativorans.
KEGG pathway hni00710
Class: Metabolism > Energy metabolism

Modules complete in this genome
  CAM (Crassulacean acid metabolism), dark (M00168)
